Carbohydrate-active enzymes of one genome, by CAZy family (locus or protein name [GenBank protein]).
Glycoside Hydrolases (GH) in 35 proteins; GlycosylTransferases (GT) in 25 proteins; Polysaccharide Lyases (PL) in 1 proteins; Carbohydrate Esterases (CE) in 3 proteins; Carbohydrate-Binding Modules (CBM) in 10 proteins

GH1 (2): NUH22_02415 [UUX59516.1]; NUH22_15955 [UUX58766.1]
GH2 (2): NUH22_03180 [UUX59646.1]; NUH22_17155 [UUX58998.1]
GH3 (4): NUH22_03175 [UUX59645.1]; NUH22_01145 [UUX59277.1]; NUH22_01975 [UUX59432.1]; NUH22_06615 [UUX60279.1]
GH13 (2): NUH22_16570 [UUX58883.1]; NUH22_06665 [UUX60289.1]
GH13+CBM20 (1): NUH22_12340 [UUX58089.1]
GH18 (1): NUH22_06115 [UUX60185.1]
GH26+CBM23 (1): NUH22_17105 [UUX58988.1]
GH30+CBM13 (1): NUH22_17170 [UUX59001.1]
GH32 (3): NUH22_04980 [UUX59976.1]; NUH22_11510 [UUX57939.1]; NUH22_11550 [UUX57947.1]
GH32+CBM38+GH32 (1): NUH22_13850 [UUX58370.1]
GH33 (1): NUH22_16390 [UUX58847.1]
GH36 (2): NUH22_17225 [UUX59012.1]; NUH22_17120 [UUX58991.1]
GH38 (1): NUH22_03105 [UUX59634.1]
GH42 (1): NUH22_17195 [UUX59006.1]
GH43+GH51 (1): NUH22_14890 [UUX60816.1]
GH65 (1): NUH22_00290 [UUX59124.1]
GH68 (1): NUH22_04985 [UUX59977.1]
GH76 (1): NUH22_05330 (fragment) [UUX60038.1]
GH78 (2): NUH22_03170 [UUX60700.1]; NUH22_15970 [UUX58769.1]
GHnc+CBM50 (1): NUH22_03040 [UUX59621.1]
GT2 (10): NUH22_07390 [UUX60421.1]; NUH22_07400 [UUX60744.1]; NUH22_07190 [UUX60386.1]; NUH22_16695 [UUX58907.1]; NUH22_17450 [UUX59056.1]; NUH22_07170 [UUX60382.1]; NUH22_07905 [UUX60517.1]; NUH22_15850 [UUX58745.1]; NUH22_08355 [UUX60599.1]; NUH22_07185 [UUX60385.1]
GT4 (5): NUH22_04545 [UUX59894.1]; NUH22_08205 [UUX60571.1]; NUH22_04525 [UUX59891.1]; NUH22_07415 [UUX60425.1]; NUH22_00055 [UUX59081.1]
GT5 (1): NUH22_09760 (GlgA) [UUX57612.1]
GT20 (1): NUH22_02695 [UUX59555.1]
GT28 (1): NUH22_10570 (MurG) [UUX57758.1]
GT35 (1): NUH22_09745 [UUX57609.1]
GT39 (1): NUH22_03750 [UUX59750.1]
GT51 (1): NUH22_12615 [UUX58140.1]
GT87 (1): NUH22_01955 [UUX59428.1]
GT119 (2): NUH22_10575 (FtsW) [UUX57759.1]; NUH22_00135 [UUX59096.1]
GTnc (1): NUH22_03710 [UUX59744.1]
PL1 (1): NUH22_14870 [UUX58563.1]
CE4 (1): NUH22_16270 (PuuE) [UUX58823.1]
CE9 (1): NUH22_06470 [UUX60251.1]
CE14 (1): NUH22_03600 (McA) (fragment) [UUX60703.1]
CBM48+GH13 (3): NUH22_12775 (PulA) [UUX58170.1]; NUH22_09750 (GlgB) [UUX57610.1]; NUH22_09765 (GlgX) [UUX57613.1]
CBM50 (1): NUH22_10675 [UUX57779.1]
CBM50+CBM50+CBM50+CBM50+CBM50+GH23 (1): NUH22_10645 [UUX57773.1]

Name of this entry: Glutamicibacter halophytocola S2.